Ergothioneine biosynthesis in Amycolatopsis sulphurea

Class: Amino-acid biosynthesis. Proteins placed by automatic annotation (unreviewed entries).

Member: glutamate--cysteine ligase (EC 6.3.2.2). Genes: egtA (ATK36_0963, A0A2A9G3F0)
  L-cysteine + L-glutamate + ATP = gamma-L-glutamyl-L-cysteine + ADP + phosphate + H(+) [RHEA:13285]
Member: L-histidine N(alpha)-methyltransferase (EC 2.1.1.44). Genes: egtD (ATK36_0968, A0A2A9G0Z1)
  L-histidine + 3 S-adenosyl-L-methionine = hercynine + 3 S-adenosyl-L-homocysteine + 3 H(+) [RHEA:38471]
Member: gamma-glutamyl hercynylcysteine S-oxide synthase (EC 1.14.99.50). Genes: egtB (ATK36_0966, A0A2A9G3S1)
  gamma-L-glutamyl-L-cysteine + hercynine + O2 = gamma-L-glutamyl-hercynylcysteine S-oxide + H2O [RHEA:42672]
Member: gamma-glutamyl hercynylcysteine S-oxide hydrolase (EC 3.5.1.118). Genes: egtC (ATK36_0967, A0A2A9G378)
  gamma-L-glutamyl-hercynylcysteine S-oxide + H2O = S-(hercyn-2-yl)-L-cysteine S-oxide + L-glutamate [RHEA:42684]
